Methylglyoxal degradation in Apis cerana cerana

Class: Secondary metabolite metabolism. Proteins placed by automatic annotation (unreviewed entries).

Sub-pathway: (R)-lactate from methylglyoxal
Step 1 of 2: lactoylglutathione lyase (EC 4.4.1.5). Genes: APICC_05823 (A0A2A3ES60)
  (R)-S-lactoylglutathione = methylglyoxal + glutathione [RHEA:19069]
